EMBL GEMs Neptunomonas qingdaonensis CGMCC 1 10971: Valine, leucine, and isoleucine metabolism
Organism: Neptunomonas qingdaonensis CGMCC 1 10971
20 reactions and 16 genes.
The model file names no subsystems; reactions are grouped by the subsystem or pathway that their identifiers have in BiGG, VMH, KEGG or MetaCyc, so a group may be only a fragment of its pathway.

reaction | equation | compartment | EC | gene rule | PMID
3HBCOAHL: 3-hydroxyisobutyryl-CoA hydrolase | H2O + (S)-3-Hydroxyisobutyryl-CoA -> CoA + H+ + 3-Hydroxy-2-methylpropanoate | cytosol | 3.1.2.4 | - | -
HIBDkt: 3-hydroxyisobutyrate dehydrogenase | NAD+ + 3-Hydroxy-2-methylpropanoate -> H+ + NADH + (S)-Methylmalonate semialdehyde | cytosol | 1.1.1.35 | WP_090726078.1 or WP_090727427.1 | -
ACLS: Acetolactate synthase | H+ + 2 Pyruvate -> (S)-2-Acetolactate + CO2 | cytosol | 2.2.1.6 | WP_090730333.1 and WP_090730335.1 | -
KARA1: Ketol-acid reductoisomerase (2,3-dihydroxy-3-methylbutanoate) | (R)-2,3-Dihydroxy-3-methylbutanoate + NADP+ <-> (S)-2-Acetolactate + H+ + NADPH | cytosol | 1.1.1.86 | WP_090729895.1 | -
ACOADH2: Acyl CoA dehydrogenase  isobutyryl CoA | O2 + 2 Isobutyryl-CoA -> 2 H2O + 2 2-Methylprop-2-enoyl-CoA | cytosol | 1.3.99.2 | WP_090727435.1 | -
DHAD1: Dihydroxy-acid dehydratase (2,3-dihydroxy-3-methylbutanoate) | (R)-2,3-Dihydroxy-3-methylbutanoate -> 3-Methyl-2-oxobutanoate + H2O | cytosol | 4.2.1.9 | WP_090723470.1 or WP_090724143.1 | -
IPPS: 2-isopropylmalate synthase | 3-Methyl-2-oxobutanoate + Acetyl-CoA + H2O -> 3-Carboxy-3-hydroxy-4-methylpentanoate + CoA + H+ | cytosol | 2.3.3.13 | WP_090725093.1 or WP_090725102.1 | -
IPPMIb: 2-isopropylmalate hydratase | 2-Isopropylmaleate + H2O <-> 3-Carboxy-3-hydroxy-4-methylpentanoate | cytosol | 4.2.1.33 | WP_090729686.1 and WP_090729689.1 | -
VALDHr: Valine dehydrogenase | H2O + NAD+ + L-Valine <-> 3-Methyl-2-oxobutanoate + H+ + NADH + Ammonium | cytosol | 1.4.1.23, 1.4.1.9 | WP_090726276.1 | -
VALTA: Valine transaminase | 2-Oxoglutarate + L-Valine <-> 3-Methyl-2-oxobutanoate + L-Glutamate | cytosol | 2.6.1.6 | WP_090723502.1 | -
ILETA: Isoleucine transaminase | 2-Oxoglutarate + L-Isoleucine <-> (S)-3-Methyl-2-oxopentanoate + L-Glutamate | cytosol | 2.6.1.42 | WP_090723502.1 | -
LEUTA: Leucine transaminase | 2-Oxoglutarate + L-Leucine <-> 4-Methyl-2-oxopentanoate + L-Glutamate | cytosol | 2.6.1.67 | WP_090723502.1 | -
LLEUDr: L leucine dehydrogenase | H2O + L-Leucine + NAD+ <-> 4-Methyl-2-oxopentanoate + H+ + NADH + Ammonium | cytosol | 1.4.1.9 | WP_090726276.1 | -
IPMD: 3-isopropylmalate dehydrogenase | 3-Carboxy-2-hydroxy-4-methylpentanoate + NAD+ -> 3-Carboxy-4-methyl-2-oxopentanoate + H+ + NADH | cytosol | 1.1.1.85 | WP_090729683.1 | -
OMCDC: 2-Oxo-4-methyl-3-carboxypentanoate decarboxylation | 3-Carboxy-4-methyl-2-oxopentanoate + H+ -> 4-Methyl-2-oxopentanoate + CO2 | cytosol | 1.1.1.85 | none (spontaneous) | -
IPPMIa: 3-isopropylmalate dehydratase | 3-Carboxy-2-hydroxy-4-methylpentanoate <-> 2-Isopropylmaleate + H2O | cytosol | 4.2.1.33 | WP_090729686.1 and WP_090729689.1 | -
THRD_L: L-threonine deaminase | L-Threonine -> 2-Oxobutanoate + Ammonium | cytosol | 4.3.1.19 | WP_090730477.1 | -
ACHBS: 2-aceto-2-hydroxybutanoate synthase | 2-Oxobutanoate + H+ + Pyruvate -> (S)-2-Aceto-2-hydroxybutanoate + CO2 | cytosol | 2.2.1.6 | WP_090730333.1 and WP_090730335.1 | -
KARA2: Ketol-acid reductoisomerase (2-Acetolactate) | (S)-2-Aceto-2-hydroxybutanoate + H+ + NADPH <-> (R)-2,3-Dihydroxy-3-methylpentanoate + NADP+ | cytosol | 1.1.1.86 | WP_090729895.1 | -
DHAD2: Dihydroxy-acid dehydratase (2,3-dihydroxy-3-methylpentanoate) | (R)-2,3-Dihydroxy-3-methylpentanoate -> (S)-3-Methyl-2-oxopentanoate + H2O | cytosol | 4.2.1.9 | WP_090723470.1 or WP_090724143.1 | -

Genes: WP_090730333.1, WP_090730335.1, WP_090727435.1, WP_090723470.1, WP_090724143.1, WP_090726078.1, WP_090727427.1, WP_090723502.1, WP_090729683.1, WP_090729686.1, WP_090729689.1, WP_090725093.1, WP_090725102.1, WP_090729895.1, WP_090726276.1, WP_090730477.1